A KEGG organism pathway
Organism: Borrelia recurrentis (Prokaryotes > Bacteria > Spirochaetota > Borrelia)
Projected from a reference pathway through KEGG orthologs, so not all of it need apply to this organism.

Genes:
- rpsA (BRE_130): 30S ribosomal protein S1 [K02945]
- rpsB (BRE_125): 30S ribosomal protein S2 [K02967]
- rpsC (BRE_490): 30S ribosomal protein S3 [K02982]
- rpsD (BRE_620): 30S ribosomal protein S4 [K02986]
- rpsE (BRE_501): 30S ribosomal protein S5 [K02988]
- rpsF (BRE_117): 30S ribosomal protein S6 [K02990]
- rpsG (BRE_384): 30S ribosomal protein S7 [K02992]
- rpsH (BRE_498): 30S ribosomal protein S8 [K02994]
- rpsI (BRE_341): 30S ribosomal protein S9 [K02996]
- rpsJ (BRE_483): 30S ribosomal protein S10 [K02946]
- rpsK (BRE_507): 30S ribosomal protein S11 [K02948]
- rpsL (BRE_385): 30S ribosomal protein S12 [K02950]
- rpsM (BRE_506): 30S ribosomal protein S13 [K02952]
- rpsN (BRE_497): 30S ribosomal protein S14 [K02954]
- rpsO (BRE_815): 30S ribosomal protein S15 [K02956]
- rpsP (BRE_701): 30S ribosomal protein S16 [K02959]
- rpsQ (BRE_493): 30S ribosomal protein S17 [K02961]
- rpsR (BRE_115): 30S ribosomal protein S18 [K02963]
- rpsS (BRE_488): 30S ribosomal protein S19 [K02965]
- rpsT (BRE_232): 30S ribosomal protein S20 [K02968]
- rpsU_1 (BRE_258): 30S ribosomal protein S21 [K02970]
- rpsU_2 (BRE_263): 30S ribosomal protein S21 [K02970]
- rplA (BRE_390): 50S ribosomal protein L1 [K02863]
- rplB (BRE_487): 50S ribosomal protein L2 [K02886]
- rplC (BRE_484): 50S ribosomal protein L3 [K02906]
- rplD (BRE_485): 50S ribosomal protein L4 [K02926]
- rplE (BRE_496): 50S ribosomal protein L5 [K02931]
- rplF (BRE_499): 50S ribosomal protein L6 [K02933]
- rplL (BRE_388): 50S ribosomal protein L7/L12 [K02935]
- rplI (BRE_114): 50S ribosomal protein L9 [K02939]
- rplJ (BRE_389): 50S ribosomal protein L10 [K02864]
- rplK (BRE_391): 50S ribosomal protein L11 [K02867]
- rplM (BRE_342): 50S ribosomal protein L13 [K02871]
- rplN (BRE_494): 50S ribosomal protein L14 [K02874]
- rplO (BRE_503): 50S ribosomal protein L15 [K02876]
- rplP (BRE_491): 50S ribosomal protein L16 [K02878]
- rplQ (BRE_509): 50S ribosomal protein L17 [K02879]
- rplR (BRE_500): 50S ribosomal protein L18 [K02881]
- rplS (BRE_705): 50S ribosomal protein L19 [K02884]
- rplT (BRE_186): 50S ribosomal protein L20 [K02887]
- rplU (BRE_786): 50S ribosomal protein L21 [K02888]
- rplV (BRE_489): 50S ribosomal protein L22 [K02890]
- rplW (BRE_486): 50S ribosomal protein L23 [K02892]
- rplX (BRE_495): 50S ribosomal protein L24 [K02895]
- ctc (BRE_795): 50S ribosomal protein L25, general stress protein [K02897]
- rpmA (BRE_788): 50S ribosomal protein L27 [K02899]
- rpmB (BRE_352): 50S ribosomal protein L28 [K02902]
- rpmC (BRE_492): 50S ribosomal protein L29 [K02904]
- rpmD (BRE_502): 50S ribosomal protein L30 [K02907]
- rpmE (BRE_228): 50S ribosomal protein L31 [K02909]
- rpmF (BRE_708): 50S ribosomal protein L32 [K02911]
- rpmG (BRE_395): 50S ribosomal protein L33 [K02913]
- rpmH (BRE_441): 50S ribosomal protein L34 [K02914]
- rpmI (BRE_187): 50S ribosomal protein L35 [K02916]
- rpmJ (BRE_505): 50S ribosomal protein L36 [K02919]
- BRE_428: 16S ribosomal RNA [K01977]
- BRE_420: 23S ribosomal RNA [K01980]
- BRE_419: 5S ribosomal RNA [K01985]

This pathway is Ribosome - Borrelia recurrentis.
KEGG pathway bre03010
Class: Genetic Information Processing > Translation
